# Sulfur relay system - Ralstonia nicotianae
KEGG pathway rnc04122
Organism: Ralstonia nicotianae (Prokaryotes > Bacteria > Betaproteobacteria > Ralstonia)
Genes are placed on KEGG's reference pathway by orthology. The organism may not use every step.
Class: Genetic Information Processing > Folding, sorting and degradation

Ubiquitin and ubiquitin-like proteins (Ubls) are signalling messengers that control many cellular functions, such as cell proliferation, apoptosis, and DNA repair. It is suggested that Ub-protein modification evolved from prokaryotic sulfurtransfer systems. Molybdenum cofactor (Moco) and thiamin are sulfur-containing cofactors whose biosynthesis includes a key sulfur transfer step that uses unique sulfur carrier proteins, MoaD and ThiS. Ubiquitin, MoaD, and ThiS are all structurally related proteins whose C-termini are activated through adenylation by homologous E1-like enzymes. s2T biosynthesis may share similar chemistry with Moco and thiamin synthesis. In Saccharomyces cerevisiae, Urm1 and Uba4 function as part of a ubl protein conjugation system, though they have sequence homology to bacterial sulfur-transfer enzymes and the ability to function in sulfur transfer.

Interactions and regulation (reference wiring, genes placed by orthology)
GO999_22875 [iscS]/GO999_11390 [iscS] activates GO999_05735 [TST].
GO999_22875 [iscS]/GO999_11390 [iscS] activates GO999_12520 [tusA].
moaD/GO999_20620 [moaD] binds moeB.
moaD/GO999_20620 [moaD] activates GO999_09745 [MOCS2B].
GO999_22875 [iscS]/GO999_11390 [iscS] activates moeB.

Genes
GO999_22875: aminotransferase class V-fold PLP-dependent enzyme [K04487; EC 2.8.1.7]
GO999_11390: IscS subfamily cysteine desulfurase [K04487; EC 2.8.1.7]
GO999_05735: sulfurtransferase [K01011; EC 2.8.1.1, 2.8.1.2]
GO999_12520: response regulator SirA [K04085; EC 2.8.1.-]
mnmA (GO999_03335): tRNA 2-thiouridine(34) synthase MnmA [K00566; EC 2.8.1.13]
GO999_09745: molybdenum cofactor biosynthesis protein MoaE [K03635; EC 2.8.1.12]
moaA (GO999_11290): GTP 3',8-cyclase MoaA [K03639; EC 4.1.99.22]
moaD (GO999_09750): molybdopterin converting factor subunit 1 [K03636]
GO999_20620: MoaD/ThiS family protein [K03636]
moeB (GO999_14920): molybdopterin-synthase adenylyltransferase MoeB [K21029; EC 2.7.7.80]
moaC (GO999_13820): cyclic pyranopterin monophosphate synthase MoaC [K03637; EC 4.6.1.17]
GO999_11695: molybdopterin adenylyltransferase [K03831; EC 2.7.7.75]
thiS (GO999_16145): sulfur carrier protein ThiS [K03154]
